Organism: Calamus simplicifolius
Source: MapMan bin assignment (PLAZA 5.0)

Genes assigned to this bin (6):
CALSI_Maker00016344 CALSI_Maker00043060 CALSI_Maker00026276 CALSI_Maker00043656 CALSI_Maker00050351 CALSI_Maker00045879

MapMan bin: RNA biosynthesis > transcriptional regulation > Homeobox  transcription factor superfamily > transcription factor (HD-ZIP III)
Identifier: 15.5.3.2
Parent bin: RNA biosynthesis > transcriptional regulation > Homeobox  transcription factor superfamily
